EMBL GEMs Micromonospora carbonacea DSM 43168: Glycine, serine, alanine, and threonine metabolism
Organism: Micromonospora carbonacea DSM 43168
4 reactions and 4 genes.
The model file names no subsystems; reactions are grouped by the subsystem or pathway that their identifiers have in BiGG, VMH, KEGG or MetaCyc, so a group may be only a fragment of its pathway.

- L-2-Amino-3-oxobutanoate + CoA → Acetyl-CoA + Glycine in the cytosol. Glycine C acetyltransferase  irreversible (EC 2.3.1.37), encoded by WP_074476070.1.
- L-Homoserine + NAD+ ⇌ L-Aspartate 4-semialdehyde + H+ + NADH in the cytosol. HSDx (EC 1.1.1.3), encoded by WP_077938521.1.
- L-Allo-threonine → Acetaldehyde + Glycine in the cytosol. L-allo-Threonine Aldolase (EC 4.1.2.5), encoded by WP_074474853.1 or WP_074477233.1.
- L-Threonine → Acetaldehyde + Glycine in the cytosol. Threonine aldolase (EC 4.1.2.5), encoded by WP_074474853.1 or WP_074477233.1.

Genes: WP_074476070.1, WP_077938521.1, WP_074474853.1, WP_074477233.1